A KEGG organism pathway
Organism: Neomoorella humiferrea (Prokaryotes > Bacteria > Clostridia > Neomoorella)
Genes are placed on KEGG's reference pathway by orthology. The organism may not use every step.
Only part of this genome's gene assignments is listed here.

Reactions:
L-Tyrosine <=> 3-(4-Hydroxyphenyl)pyruvate. L-Tyrosine + 2-Oxoglutarate <=> 3-(4-Hydroxyphenyl)pyruvate + L-Glutamate (R00734, EC 2.6.1.1, 2.6.1.9). Catalysed by aspartate aminotransferase: MHLNE_14880; histidinol-phosphate aminotransferase: hisC (MHLNE_04890).

Name of this pathway: Tyrosine metabolism - Neomoorella humiferrea
KEGG pathway mhui00350
Class: Metabolism > Amino acid metabolism
